Organism: Mus musculus (translated from human by orthology)

Regulation collected from pathway and interaction resources:
1. E2f1 (Transcription factor E2F1) induces transcription of [this gene product] [GEREDB, TFactS, TRRUST, DoRothEA confidence A; PMID 18408756]

Target: Dram1
Identifier: Q9DC58
Protein name: DNA damage-regulated autophagy modulator protein 1